XMP biosynthesis via de novo pathway in Pseudodesulfovibrio mercurii

Class: Purine metabolism. Proteins placed by automatic annotation (unreviewed entries).

Sub-pathway: XMP from IMP
Step 1 of 1: IMP dehydrogenase (EC 1.1.1.205). Genes: guaB (DND132_3315, F0JKR9)
  IMP + NAD(+) + H2O = XMP + NADH + H(+) [RHEA:11708]
